Organism: Ruoffia halotolerans. Proteins placed by automatic annotation (unreviewed entries).

Sub-pathway: AMP from IMP
Step 1 of 2: adenylosuccinate synthase (EC 6.3.4.4). Genes: purA (HW423_02385, A0A839A4D7)
  IMP + L-aspartate + GTP = N(6)-(1,2-dicarboxyethyl)-AMP + GDP + phosphate + 2 H(+) [RHEA:15753]
Step 2 of 2: adenylosuccinate lyase (EC 4.3.2.2). Genes: purB (HW423_03045, A0A839A4S1)
  N(6)-(1,2-dicarboxyethyl)-AMP = fumarate + AMP [RHEA:16853]
  (2S)-2-[5-amino-1-(5-phospho-beta-D-ribosyl)imidazole-4-carboxamido]succinate = 5-amino-1-(5-phospho-beta-D-ribosyl)imidazole-4-carboxamide + fumarate [RHEA:23920]

Pathway: AMP biosynthesis via de novo pathway (purine metabolism) in Ruoffia halotolerans.
